# Amino acid metabolism > biosynthesis > aspartate family > aspartate-derived amino acids > lysine > diaminopimelate decarboxylase

Organism: Spirodela polyrhiza
Source: MapMan bin assignment (PLAZA 5.0)

Genes assigned to this bin (1):
- Spipo8G0054200

Identifier: 4.1.2.2.3.5
Parent bin: Amino acid metabolism > biosynthesis > aspartate family > aspartate-derived amino acids > lysine
